L-threonine degradation via oxydo-reductase pathway in Sphaerochaeta halotolerans

Class: Amino-acid degradation. Proteins placed by automatic annotation (unreviewed entries).

Sub-pathway: glycine from L-threonine
Step 2 of 2: glycine C-acetyltransferase (EC 2.3.1.29). Genes: kbl (DYP60_02855, A0A372MLA3)
  glycine + acetyl-CoA = (2S)-2-amino-3-oxobutanoate + CoA [RHEA:20736]
